Organism: Cellulomonas fimi ATCC 484, genome GCF_000212695.1 (Actinomycetota); 10 of 18 orthologous groups of one pathway present.

- Pgi, Glucose-6-phosphate isomerase (COG0166; EC 5.3.1.9): CELF_RS06730 (WP_013770502.1, 556 aa)
  alpha-D-glucose 6-phosphate = beta-D-fructose 6-phosphate
- PfkA, 6-phosphofructokinase, ATP- or PPi-dependent (COG0205; EC 2.7.1.11;EC 2.7.1.90): CELF_RS09340 (WP_013771003.1, 341 aa), CELF_RS10970 (WP_013771325.1, 405 aa), CELF_RS18020 (WP_013772698.1, 377 aa)
  beta-D-fructose 6-phosphate + ATP = beta-D-fructose 1,6-bisphosphate + ADP + H(+); beta-D-fructose 6-phosphate + diphosphate = beta-D-fructose 1,6-bisphosphate + phosphate + H(+)
- RbsK, 6-phosphofructokinase, ribokinase family (COG0524; EC 2.7.1.11): CELF_RS11710 (WP_013771471.1, 301 aa), CELF_RS14725 (WP_013772068.1, 307 aa), CELF_RS16610 (WP_013772428.1, 367 aa)
  beta-D-fructose 6-phosphate + ATP = beta-D-fructose 1,6-bisphosphate + ADP + H(+)
- Fba, Fructose bisphosphate aldolase, class II (COG0191; EC 4.1.2.13): CELF_RS16365 (WP_269471699.1, 342 aa)
  beta-D-fructose 1,6-bisphosphate = D-glyceraldehyde 3-phosphate + dihydroxyacetone phosphate
- TpiA, Triosephosphate isomerase (COG0149; EC 5.3.1.1): CELF_RS09435 (WP_013771022.1, 264 aa)
  D-glyceraldehyde 3-phosphate = dihydroxyacetone phosphate
- GapA, Glyceraldehyde-3-phosphate dehydrogenase (COG0057; EC 1.2.1.12): CELF_RS09425 (WP_013771020.1, 334 aa)
  D-glyceraldehyde 3-phosphate + phosphate + NAD(+) = (2R)-3-phospho-glyceroyl phosphate + NADH + H(+)
- Pgk, 3-phosphoglycerate kinase (COG0126; EC 2.7.2.3): CELF_RS09430 (WP_013771021.1, 399 aa)
  (2R)-3-phosphoglycerate + ATP = (2R)-3-phospho-glyceroyl phosphate + ADP
- GpmA, Phosphoglycerate mutase, BPG-dependent (COG0588; EC 5.4.2.11): CELF_RS02915 (WP_013769754.1, 246 aa)
  (2R)-2-phosphoglycerate = (2R)-3-phosphoglycerate
- Eno, Enolase (COG0148; EC 4.2.1.11): CELF_RS15270 (WP_013772168.1, 427 aa)
  (2R)-2-phosphoglycerate = phosphoenolpyruvate + H2O
- PykF, Pyruvate kinase (COG0469; EC 2.7.1.40): CELF_RS09160 (WP_013770969.1, 478 aa)
  pyruvate + ATP = phosphoenolpyruvate + ADP + H(+)
Not found in this genome: Glk (COG0837), Hxk (COG5026), OxdD (COG2140), Pfk2 (COG4809), Fba1 (COG3588), FbaB (COG1830), GpmI (COG0696), ApgM (COG3635)

Pathway or system: Glycolysis.
